Organism: Avena sativa

Inferred computationally, by protein orthology, from the curated rice pathway; names of forms and residue numbers follow that pathway's proteins.

Steps in order:

Step 1. Galactinol--sucrose galactosyltransferase
Reaction: galactinol + Suc -> myo-inositol + raffinose
Takes place in: cytosol
Enzyme or catalyst: Homologues of raffinose synthase (LOC_OS01G07530.1), galactinol-sucrose galactosyltransferase activity (EC 2.4.1.82)
Where:
  galactinol = alpha-D-galactosyl-(1->3)-1D-myo-inositol
  Suc = sucrose
  Homologues of raffinose synthase (LOC_OS01G07530.1) = any of AVESA.00001b.r3.6Ag0003197, AVESA.00001b.r3.4Cg0000030, AVESA.00001b.r3.3Dg0002114, AVESA.00001b.r3.3Cg0000464, AVESA.00001b.r3.3Ag0000525
Followed by: step 2

Step 2. stachyose synthase
Reaction: galactinol + raffinose -> myo-inositol + stachyose
Takes place in: cytosol
Enzyme or catalyst: Homologues of stachyose synthetase (LOC_Os07g10840), hydrolase activity, hydrolyzing O-glycosyl compounds (EC 3.2.1)
Where:
  Homologues of stachyose synthetase (LOC_Os07g10840) = any of AVESA.00001b.r3.2Cg0001080, AVESA.00001b.r3.1Ag0000825, AVESA.00001b.r3.1Dg0000812

Participating genes (8): AVESA.00001b.r3.1Ag0000825, AVESA.00001b.r3.1Dg0000812, AVESA.00001b.r3.2Cg0001080, AVESA.00001b.r3.3Ag0000525, AVESA.00001b.r3.3Cg0000464, AVESA.00001b.r3.3Dg0002114, AVESA.00001b.r3.4Cg0000030, AVESA.00001b.r3.6Ag0003197

Pathway: Stachyose biosynthesis
Plant Reactome R-ASA-1119417; GO: stachyose biosynthetic process (GO:0033532)

Parent pathway: Carbohydrate metabolism